MapMan bin: Protein modification > phosphorylation
Species: Erigeron canadensis
Database: MapMan bin assignment (PLAZA 5.0)
Identifier: 18.4
Parent bin: Protein modification
Child terms with annotated genes: Protein modification > phosphorylation > TKL protein kinase superfamily (797); Protein modification > phosphorylation > protein kinase (CDC7) (1); Protein modification > phosphorylation > protein kinase (Haspin) (1); Protein modification > phosphorylation > bifunctional protein kinase and mRNA endoribonuclease (IRE) (5); Protein modification > phosphorylation > protein kinase (NAK) (3); Protein modification > phosphorylation > protein kinase (NEK) (5); Protein modification > phosphorylation > protein kinase (SCY1) (1); Protein modification > phosphorylation > protein kinase (TTK) (1); Protein modification > phosphorylation > protein kinase (ULK) (5); Protein modification > phosphorylation > protein kinase (VPS15) (1); Protein modification > phosphorylation > protein kinase (WEE) (1); Protein modification > phosphorylation > STE protein kinase superfamily (50); Protein modification > phosphorylation > protein kinase (TLK) (3); Protein modification > phosphorylation > atypical protein kinase (RIO) (2); Protein modification > phosphorylation > atypical protein kinase (ABC1) (20); Protein modification > phosphorylation > bifunctional cGMP-dependent protein kinase and phosphatase (PKG) (1); Protein modification > phosphorylation > protein tyrosine phosphatase (PTP) superfamily (9); Protein modification > phosphorylation > protein serine/threonine phosphatase superfamily (126); Protein modification > phosphorylation > protein aspartate phosphatase superfamily (22); Protein modification > phosphorylation > protein dual-specifity phosphatase families (11); Protein modification > phosphorylation > CMGC protein kinase superfamily (84); Protein modification > phosphorylation > CK protein kinase superfamily (16); Protein modification > phosphorylation > CAMK protein kinase superfamily (101); Protein modification > phosphorylation > AGC protein kinase superfamily (36); Protein modification > phosphorylation > protein kinase (Aurora) (4); Protein modification > phosphorylation > protein kinase (BUB) (1); Protein modification > phosphorylation > protein kinase (BUD32) (1)

Protein modification > phosphorylation > TKL protein kinase superfamily (797):
ECA100G0003, ECA152G0004, ECA194G0006, ECA232G0150, ECA232G0199, ECA232G0332, ECA232G0354, ECA232G0360, ECA232G0389, ECA232G0426, ECA232G0428, ECA232G0471, ECA232G0487, ECA232G0521, ECA232G0534, ECA232G0536, ECA232G0599, ECA232G0610, ECA232G0735, ECA232G0739, ECA232G0810, ECA232G0848, ECA232G0927, ECA232G0931, ECA232G0966,
ECA232G1000, ECA232G1016, ECA232G1036, ECA232G1126, ECA232G1128, ECA232G1172, ECA232G1262, ECA232G1316, ECA232G1372, ECA232G1395, ECA232G1425, ECA232G1436, ECA232G1450, ECA232G1533, ECA232G1553, ECA232G1567, ECA232G1572, ECA232G1619, ECA232G1644, ECA232G1911, ECA232G2023, ECA232G2265, ECA232G2273, ECA232G2336, ECA232G2392,
ECA232G2560, ECA232G2567, ECA232G2572, ECA232G2715, ECA232G2737, ECA232G3047, ECA232G3068, ECA232G3093, ECA232G3164, ECA232G3243, ECA232G3328, ECA232G3379, ECA232G3452, ECA232G3462, ECA232G3560, ECA232G3590, ECA232G3657, ECA232G3726, ECA232G3822, ECA232G3891, ECA232G4021, ECA232G4102, ECA232G4129, ECA232G4193, ECA232G4324,
ECA232G4331, ECA232G4451, ECA232G4491, ECA232G4620, ECA232G4700, ECA232G4809, ECA232G4945, ECA232G4992, ECA232G5034, ECA233G0057, ECA233G0174, ECA233G0194, ECA233G0326, ECA233G0356, ECA233G0502, ECA233G0510, ECA233G0589, ECA233G0629, ECA233G0743, ECA233G0748, ECA233G0761, ECA233G0799, ECA233G0817, ECA233G0822, ECA233G0863,
ECA233G1036, ECA233G1077, ECA233G1079, ECA233G1086, ECA233G1101, ECA233G1146, ECA233G1215, ECA233G1249, ECA233G1270, ECA233G1293, ECA233G1370, ECA233G1373, ECA233G1378, ECA233G1655, ECA233G1728, ECA233G1734, ECA233G1770, ECA233G1772, ECA233G1858, ECA233G1860, ECA233G1909, ECA233G1945, ECA233G1949, ECA233G1991, ECA233G2000,
ECA233G2076, ECA233G2100, ECA233G2133, ECA233G2150, ECA233G2164, ECA233G2278, ECA233G2291, ECA233G2396, ECA233G2407, ECA233G2466, ECA233G2563, ECA233G2594, ECA233G2793, ECA233G2812, ECA233G2852, ECA233G2866, ECA233G2905, ECA233G2963, ECA233G3003, ECA233G3118, ECA233G3120, ECA233G3173, ECA233G3212, ECA233G3237, ECA233G3254,
ECA233G3288, ECA233G3313, ECA233G3322, ECA233G3348, ECA233G3363, ECA233G3390, ECA233G3410, ECA233G3441, ECA233G3473, ECA233G3618, ECA233G3671, ECA233G3812, ECA233G3840, ECA233G3851, ECA233G3944, ECA233G3951, ECA233G3952, ECA233G3962, ECA233G3966, ECA233G3976, ECA233G4061, ECA233G4068, ECA233G4133, ECA233G4196, ECA233G4273,
ECA233G4282, ECA233G4336, ECA233G4420, ECA233G4421, ECA233G4481, ECA233G4503, ECA233G4510, ECA233G4526, ECA233G4602, ECA233G4684, ECA233G4692, ECA233G4738, ECA233G4781, ECA233G4788, ECA233G4805, ECA233G4833, ECA233G4867, ECA233G4877, ECA233G4909, ECA233G4918, ECA233G5029, ECA233G5233, ECA233G5281, ECA233G5282, ECA233G5292,
ECA233G5314, ECA233G5320, ECA233G5322, ECA233G5332, ECA233G5346, ECA233G5408, ECA233G5432, ECA233G5445, ECA233G5451, ECA233G5587, ECA233G5636, ECA233G5685, ECA233G5689, ECA233G5693, ECA233G5706, ECA233G5753, ECA233G5754, ECA233G5765, ECA233G5794, ECA233G5817, ECA233G5820, ECA233G5846, ECA233G5887, ECA233G5983, ECA233G6058,
ECA233G6076, ECA233G6201, ECA233G6237, ECA234G0049, ECA234G0073, ECA234G0139, ECA234G0185, ECA234G0230, ECA234G0245, ECA234G0716, ECA234G0735, ECA234G0769, ECA234G0819, ECA234G0840, ECA234G0999, ECA234G1003, ECA234G1347, ECA234G1378, ECA234G1439, ECA234G1463, ECA234G1499, ECA234G1591, ECA234G1810, ECA234G1943, ECA234G2006,
ECA234G2242, ECA234G2261, ECA234G2267, ECA234G2295, ECA234G2324, ECA234G2365, ECA234G2451, ECA234G2674, ECA234G2715, ECA234G2780, ECA234G2933, ECA234G2964, ECA234G2983, ECA234G3036, ECA234G3192, ECA234G3404, ECA234G3426, ECA234G3527, ECA234G3587, ECA234G3614, ECA234G3926, ECA234G3945, ECA234G3959, ECA234G4185, ECA234G4192,
ECA234G4230, ECA234G4370, ECA234G4412, ECA234G4552, ECA234G4661, ECA234G4663, ECA234G4702, ECA234G4709, ECA234G4719, ECA234G4763, ECA234G4794, ECA234G4813, ECA236G0099, ECA236G0119, ECA236G0179, ECA236G0246, ECA236G0302, ECA236G0314, ECA236G0334, ECA236G0373, ECA236G0376, ECA236G0378, ECA236G0379, ECA236G0396, ECA236G0533,
ECA236G0603, ECA236G0610, ECA236G0772, ECA236G0801, ECA236G0820, ECA236G0932, ECA236G1020, ECA236G1113, ECA236G1136, ECA236G1156, ECA236G1165, ECA236G1254, ECA236G1301, ECA236G1335, ECA236G1359, ECA236G1409, ECA236G1430, ECA236G1433, ECA236G1482, ECA236G1540, ECA236G1668, ECA236G1695, ECA236G1720, ECA236G1724, ECA236G1752,
ECA236G1790, ECA236G1804, ECA236G1883, ECA236G2010, ECA236G2019, ECA236G2088, ECA236G2231, ECA236G2285, ECA236G2321, ECA236G2403, ECA236G2412, ECA236G2418, ECA236G2439, ECA236G2493, ECA236G2505, ECA236G2538, ECA236G2597, ECA236G2621, ECA236G2622, ECA236G2650, ECA236G2686, ECA236G2881, ECA236G2899, ECA236G2912, ECA236G2921,
ECA236G2923, ECA236G2983, ECA236G2985, ECA236G3017, ECA236G3086, ECA236G3160, ECA236G3249, ECA236G3318, ECA236G3350, ECA236G3353, ECA236G3493, ECA236G3819, ECA236G3863, ECA236G3939, ECA236G3944, ECA236G4109, ECA236G4120, ECA236G4126, ECA236G4215, ECA236G4238, ECA236G4295, ECA236G4334, ECA236G4409, ECA236G4412, ECA236G4437,
ECA236G4501, ECA236G4541, ECA236G4550, ECA236G4555, ECA236G4591, ECA236G4628, ECA236G4634, ECA236G4664, ECA236G4811, ECA236G4828, ECA236G4845, ECA236G4872, ECA236G4969, ECA236G5055, ECA236G5062, ECA236G5080, ECA236G5091, ECA238G0040, ECA238G0056, ECA238G0066, ECA238G0130, ECA238G0139, ECA238G0148, ECA238G0173, ECA238G0178,
ECA238G0243, ECA238G0271, ECA238G0301, ECA238G0404, ECA238G0524, ECA238G0550, ECA238G0592, ECA238G0607, ECA238G0632, ECA238G0667, ECA238G0723, ECA238G0770, ECA238G0840, ECA238G0873, ECA238G0878, ECA238G0914, ECA238G0947, ECA238G0962, ECA238G1044, ECA238G1155, ECA238G1165, ECA238G1200, ECA238G1240, ECA238G1322, ECA238G1373,
ECA238G1504, ECA238G1538, ECA238G1667, ECA238G1668, ECA238G1678, ECA238G1744, ECA238G1780, ECA238G1788, ECA238G1789, ECA238G1793, ECA238G1800, ECA238G2007, ECA238G2009, ECA238G2013, ECA238G2114, ECA238G2144, ECA238G2183, ECA238G2241, ECA238G2262, ECA238G2432, ECA238G2449, ECA238G2488, ECA238G2499, ECA238G2505, ECA238G2513,
ECA238G2556, ECA238G2650, ECA238G2684, ECA238G2685, ECA238G2760, ECA238G2847, ECA238G2907, ECA238G2987, ECA238G3002, ECA238G3016, ECA238G3023, ECA238G3035, ECA238G3152, ECA238G3216, ECA238G3218, ECA238G3269, ECA238G3274, ECA238G3305, ECA238G3316, ECA238G3352, ECA238G3401, ECA238G3402, ECA238G3419, ECA238G3462, ECA238G3465,
ECA238G3467, ECA238G3489, ECA238G3504, ECA238G3508, ECA238G3523, ECA238G3565, ECA238G3589, ECA238G3690, ECA238G3718, ECA238G3722, ECA238G3875, ECA238G3938, ECA238G3952, ECA238G4106, ECA238G4126, ECA238G4128, ECA238G4181, ECA238G4386, ECA238G4391, ECA238G4475, ECA238G4568, ECA238G4571, ECA238G4645, ECA238G4674, ECA238G4694,
ECA238G4769, ECA238G4825, ECA238G4847, ECA240G0159, ECA240G0273, ECA240G0278, ECA240G0319, ECA240G0340, ECA240G0382, ECA240G0425, ECA240G0450, ECA240G0569, ECA240G0636, ECA240G0666, ECA240G0671, ECA240G0724, ECA240G0780, ECA240G0796, ECA240G1015, ECA240G1023, ECA240G1048, ECA240G1081, ECA240G1092, ECA240G1121, ECA240G1154,
ECA240G1212, ECA240G1389, ECA240G1437, ECA240G1447, ECA240G1602, ECA240G1707, ECA240G1714, ECA240G1846, ECA240G1993, ECA240G1996, ECA240G2080, ECA240G2228, ECA240G2272, ECA240G2334, ECA240G2413, ECA240G2436, ECA240G2464, ECA240G2505, ECA240G2510, ECA240G2576, ECA240G2620, ECA240G2639, ECA240G2695, ECA240G2696, ECA240G2803,
ECA240G2931, ECA240G2997, ECA240G3020, ECA240G3078, ECA240G3102, ECA240G3159, ECA240G3224, ECA240G3286, ECA240G3315, ECA240G3349, ECA240G3350, ECA240G3484, ECA240G3579, ECA240G3610, ECA240G3624, ECA240G3650, ECA240G3677, ECA240G3748, ECA240G3825, ECA240G3837, ECA240G3896, ECA240G3997, ECA240G4001, ECA240G4122, ECA240G4226,
ECA240G4266, ECA240G4311, ECA240G4417, ECA240G4601, ECA240G4689, ECA240G4722, ECA246G0081, ECA246G0089, ECA246G0180, ECA246G0303, ECA246G0370, ECA246G0459, ECA246G0481, ECA246G0533, ECA246G0595, ECA246G0686, ECA246G0690, ECA246G0697, ECA246G0813, ECA246G0907, ECA246G0922, ECA246G0931, ECA246G1124, ECA246G1268, ECA246G1378,
ECA246G1520, ECA246G1612, ECA246G1633, ECA246G1648, ECA246G1711, ECA246G1783, ECA246G1800, ECA246G1807, ECA246G1815, ECA246G1840, ECA246G1922, ECA246G1925, ECA246G1968, ECA246G2062, ECA246G2138, ECA246G2172, ECA246G2198, ECA246G2246, ECA246G2247, ECA246G2279, ECA246G2324, ECA246G2327, ECA246G2384, ECA246G2522, ECA246G2641,
ECA246G2678, ECA246G2693, ECA246G2696, ECA246G2729, ECA246G2743, ECA246G2947, ECA246G2999, ECA246G3242, ECA246G3284, ECA246G3326, ECA246G3349, ECA246G3560, ECA246G3577, ECA246G3614, ECA246G3659, ECA246G3660, ECA246G3766, ECA246G3775, ECA246G3861, ECA246G4037, ECA246G4091, ECA246G4150, ECA246G4183, ECA246G4266, ECA246G4290,
ECA246G4511, ECA246G4564, ECA246G4594, ECA246G4627, ECA246G4636, ECA246G4818, ECA246G4832, ECA246G4836, ECA246G4851, ECA246G4865, ECA246G4884, ECA246G4945, ECA246G4957, ECA246G5079, ECA246G5169, ECA246G5224, ECA246G5257, ECA246G5293, ECA247G0012, ECA247G0102, ECA247G0171, ECA247G0239, ECA247G0406, ECA247G0424, ECA247G0475,
ECA247G0498, ECA247G0574, ECA247G0653, ECA247G0736, ECA247G0788, ECA247G0861, ECA247G0942, ECA247G1046, ECA247G1091, ECA247G1108, ECA247G1220, ECA247G1262, ECA247G1326, ECA247G1364, ECA247G1475, ECA247G1603, ECA247G1658, ECA247G1696, ECA247G1734, ECA247G1764, ECA247G1838, ECA247G2113, ECA247G2153, ECA247G2219, ECA247G2237,
ECA247G2302, ECA247G2435, ECA247G2532, ECA247G2541, ECA247G2673, ECA247G2686, ECA247G2690, ECA247G2710, ECA247G2805, ECA247G2831, ECA247G2909, ECA247G2922, ECA247G2925, ECA247G2932, ECA247G2948, ECA247G2999, ECA247G3035, ECA247G3082, ECA247G3110, ECA247G3152, ECA247G3189, ECA247G3208, ECA247G3244, ECA247G3271, ECA247G3329,
ECA247G3471, ECA247G3501, ECA247G3556, ECA247G3597, ECA247G3638, ECA247G3660, ECA247G3692, ECA247G3708, ECA247G3716, ECA247G3790, ECA247G3798, ECA247G3815, ECA247G3834, ECA247G3860, ECA247G3864, ECA247G3872, ECA247G3887, ECA247G4031, ECA247G4054, ECA247G4085, ECA247G4141, ECA248G0005, ECA248G0020, ECA248G0165, ECA248G0285,
ECA248G0304, ECA248G0337, ECA248G0394, ECA248G0400, ECA248G0438, ECA248G0568, ECA248G0612, ECA248G0995, ECA248G1017, ECA248G1041, ECA248G1072, ECA248G1137, ECA248G1493, ECA248G1509, ECA248G1547, ECA248G1564, ECA248G1635, ECA248G1835, ECA248G1914, ECA248G1954, ECA248G1971, ECA248G1998, ECA248G2011, ECA248G2062, ECA248G2114,
ECA248G2116, ECA248G2117, ECA248G2164, ECA248G2443, ECA248G2550, ECA248G2574, ECA248G2628, ECA248G2730, ECA248G2751, ECA248G2760, ECA248G2837, ECA248G3104, ECA248G3126, ECA248G3187, ECA248G3500, ECA248G3675, ECA248G3677, ECA248G3679, ECA248G3720, ECA248G3830, ECA248G3849, ECA248G3926

Protein modification > phosphorylation > protein kinase (CDC7) (1):
ECA240G1307

Protein modification > phosphorylation > protein kinase (Haspin) (1):
- ECA236G2609

Protein modification > phosphorylation > bifunctional protein kinase and mRNA endoribonuclease (IRE) (5):
- ECA238G1625
- ECA238G1949
- ECA238G3056
- ECA238G3544
- ECA246G1616

Protein modification > phosphorylation > protein kinase (NAK) (3):
ECA234G3341, ECA246G0336, ECA247G3233

Protein modification > phosphorylation > protein kinase (NEK) (5):
ECA248G3361, ECA238G4259, ECA233G5570, ECA248G0255, ECA236G4177

Protein modification > phosphorylation > protein kinase (SCY1) (1):
ECA247G4018

Protein modification > phosphorylation > protein kinase (TTK) (1):
- ECA246G2537

Protein modification > phosphorylation > protein kinase (ULK) (5):
ECA233G4950 ECA236G0327 ECA246G0536 ECA248G0871 ECA248G3707

Protein modification > phosphorylation > protein kinase (VPS15) (1):
- ECA240G2374

Protein modification > phosphorylation > protein kinase (WEE) (1):
ECA236G2131

Protein modification > phosphorylation > STE protein kinase superfamily (50):
- ECA240G1193
- ECA238G2705
- ECA234G0695
- ECA236G4999
- ECA232G3438
- ECA236G1854
- ECA248G1423
- ECA236G4626
- ECA234G2408
- ECA248G1534
- ECA238G2809
- ECA247G2739
- ECA236G3680
- ECA234G1756
- ECA234G3073
- ECA240G2905
- ECA246G0758
- ECA232G1575
- ECA236G0752
- ECA247G2526
- ECA233G2203
- ECA246G2004
- ECA238G3193
- ECA248G3538
- ECA232G1634
- ECA238G2519
- ECA234G0683
- ECA233G1529
- ECA238G4504
- ECA233G5712
- ECA246G4433
- ECA236G0494
- ECA240G4396
- ECA247G2745
- ECA236G2214
- ECA246G0561
- ECA240G4029
- ECA240G1634
- ECA233G1233
- ECA232G4789
- ECA236G3205
- ECA236G4322
- ECA233G1609
- ECA246G3336
- ECA232G2685
- ECA234G1239
- ECA246G4520
- ECA233G3497
- ECA246G3742
- ECA248G0716

Protein modification > phosphorylation > protein kinase (TLK) (3):
- ECA240G3152
- ECA238G1299
- ECA238G4738

Protein modification > phosphorylation > atypical protein kinase (RIO) (2):
ECA247G4076, ECA248G1292

Protein modification > phosphorylation > atypical protein kinase (ABC1) (20):
- ECA233G1018
- ECA232G2465
- ECA240G0772
- ECA240G1915
- ECA246G0486
- ECA232G0301
- ECA246G3877
- ECA238G3224
- ECA238G3319
- ECA248G1384
- ECA233G3930
- ECA236G2058
- ECA247G0104
- ECA236G1796
- ECA238G4461
- ECA236G3612
- ECA240G4368
- ECA233G2479
- ECA246G5015
- ECA238G2935

Protein modification > phosphorylation > bifunctional cGMP-dependent protein kinase and phosphatase (PKG) (1):
ECA236G0738

Protein modification > phosphorylation > protein tyrosine phosphatase (PTP) superfamily (9):
- ECA248G0749
- ECA248G3752
- ECA248G2248
- ECA238G2959
- ECA238G0283
- ECA240G2703
- ECA232G4831
- ECA236G4476
- ECA238G4178

Protein modification > phosphorylation > protein serine/threonine phosphatase superfamily (126):
ECA232G0191, ECA232G0568, ECA232G0635, ECA232G0813, ECA232G1277, ECA232G1291, ECA232G1766, ECA232G1801, ECA232G1979, ECA232G2316, ECA232G2442, ECA232G2497, ECA232G3374, ECA232G4929, ECA232G4970, ECA233G1029, ECA233G3253, ECA233G3554, ECA233G3663, ECA233G3973, ECA233G4308, ECA233G4430, ECA233G4433, ECA233G4985, ECA233G5711,
ECA233G5962, ECA233G6111, ECA233G6156, ECA234G0172, ECA234G0780, ECA234G0847, ECA234G1191, ECA234G1265, ECA234G1802, ECA234G2474, ECA234G2738, ECA234G2765, ECA234G3256, ECA234G3359, ECA234G3819, ECA234G4039, ECA234G4108, ECA236G0097, ECA236G0382, ECA236G1415, ECA236G1486, ECA236G1678, ECA236G1916, ECA236G2379, ECA236G2522,
ECA236G2542, ECA236G3204, ECA236G3291, ECA236G3639, ECA236G4292, ECA238G0182, ECA238G0433, ECA238G0888, ECA238G1124, ECA238G1247, ECA238G1480, ECA238G2195, ECA238G2339, ECA238G2979, ECA238G3973, ECA238G4366, ECA238G4511, ECA240G0194, ECA240G0436, ECA240G0474, ECA240G0902, ECA240G0906, ECA240G1086, ECA240G1474, ECA240G2108,
ECA240G2266, ECA240G3271, ECA240G3383, ECA240G3671, ECA240G3718, ECA240G3883, ECA240G4313, ECA240G4412, ECA240G4571, ECA246G0097, ECA246G0153, ECA246G0562, ECA246G0634, ECA246G1561, ECA246G1806, ECA246G1880, ECA246G2001, ECA246G2003, ECA246G2110, ECA246G2151, ECA246G2671, ECA246G2850, ECA246G3006, ECA246G3696, ECA246G3870,
ECA246G3935, ECA246G4769, ECA246G5002, ECA247G0232, ECA247G0265, ECA247G1049, ECA247G1462, ECA247G1738, ECA247G2134, ECA247G2480, ECA247G2769, ECA247G2904, ECA247G3236, ECA247G3721, ECA247G3995, ECA248G0646, ECA248G0660, ECA248G0916, ECA248G0997, ECA248G1187, ECA248G1285, ECA248G2086, ECA248G2107, ECA248G2589, ECA248G2728,
ECA248G2814

Protein modification > phosphorylation > protein aspartate phosphatase superfamily (22):
- ECA232G1458
- ECA232G3386
- ECA232G4798
- ECA233G0754
- ECA233G3518
- ECA233G4298
- ECA233G4698
- ECA233G4869
- ECA234G0102
- ECA234G2476
- ECA234G2782
- ECA234G4105
- ECA236G0114
- ECA236G1960
- ECA238G4437
- ECA246G3526
- ECA246G3785
- ECA246G4580
- ECA247G0839
- ECA247G2112
- ECA247G2207
- ECA248G1348

Protein modification > phosphorylation > protein dual-specifity phosphatase families (11):
ECA233G2731, ECA234G1505, ECA248G3411, ECA234G0244, ECA246G1188, ECA233G1535, ECA238G4199, ECA233G3050, ECA233G1109, ECA232G4466, ECA234G4417

Protein modification > phosphorylation > CMGC protein kinase superfamily (84):
- ECA248G0123
- ECA240G2863
- ECA233G5645
- ECA238G4838
- ECA238G4660
- ECA238G1085
- ECA236G2787
- ECA233G1274
- ECA246G3987
- ECA236G4860
- ECA248G1070
- ECA240G2118
- ECA233G3886
- ECA236G2597
- ECA248G3659
- ECA232G0301
- ECA240G2423
- ECA248G0083
- ECA232G2822
- ECA240G2969
- ECA247G3315
- ECA238G0807
- ECA233G1202
- ECA247G3728
- ECA233G1608
- ECA248G0388
- ECA246G5177
- ECA236G3871
- ECA246G0132
- ECA238G2191
- ECA247G2519
- ECA240G3803
- ECA233G1091
- ECA236G4462
- ECA246G3916
- ECA233G4722
- ECA248G1970
- ECA233G0173
- ECA240G0182
- ECA233G4698
- ECA232G2092
- ECA234G0319
- ECA246G3318
- ECA238G2310
- ECA246G4156
- ECA238G0514
- ECA232G0736
- ECA247G0754
- ECA240G2238
- ECA232G4096
- ECA232G3278
- ECA240G4635
- ECA240G3084
- ECA232G2933
- ECA246G4445
- ECA232G3123
- ECA236G4390
- ECA247G0024
- ECA246G2821
- ECA234G1344
- ECA232G0190
- ECA232G1636
- ECA233G3043
- ECA248G0807
- ECA233G4697
- ECA248G3841
- ECA238G1264
- ECA233G4417
- ECA246G2709
- ECA240G0450
- ECA232G2815
- ECA233G2797
- ECA246G2416
- ECA247G2521
- ECA233G5806
- ECA233G4563
- ECA232G3061
- ECA234G0886
- ECA236G4928
- ECA236G3393
- ECA238G0128
- ECA240G3610
- ECA246G0054
- ECA232G4531

Protein modification > phosphorylation > CK protein kinase superfamily (16):
ECA233G3629, ECA234G3571, ECA236G0622, ECA236G3245, ECA236G3712, ECA238G0034, ECA240G0306, ECA240G3699, ECA246G1571, ECA246G3422, ECA247G3239, ECA247G3988, ECA248G0049, ECA248G2006, ECA248G2969, ECA285G0001

Protein modification > phosphorylation > CAMK protein kinase superfamily (101):
ECA232G0252, ECA232G1255, ECA232G3143, ECA232G3232, ECA232G3254, ECA232G3591, ECA232G3850, ECA232G3905, ECA232G3920, ECA232G4050, ECA232G4524, ECA233G0349, ECA233G1232, ECA233G1904, ECA233G2715, ECA233G3373, ECA233G3485, ECA233G4177, ECA233G4267, ECA233G4401, ECA233G5017, ECA233G5609, ECA233G5622, ECA234G0557, ECA234G1159,
ECA234G1225, ECA234G1778, ECA234G1974, ECA234G3057, ECA234G4031, ECA234G4594, ECA234G4844, ECA236G0275, ECA236G0312, ECA236G0478, ECA236G2385, ECA236G2675, ECA236G2781, ECA236G3100, ECA236G3259, ECA236G3407, ECA236G3535, ECA236G3853, ECA236G4710, ECA238G0431, ECA238G0792, ECA238G1478, ECA238G1876, ECA238G2107, ECA238G2398,
ECA238G3174, ECA238G4778, ECA238G4816, ECA240G0027, ECA240G0349, ECA240G1685, ECA240G1901, ECA240G1934, ECA240G2001, ECA240G2264, ECA240G3320, ECA240G3435, ECA240G3954, ECA240G4246, ECA240G4489, ECA240G4529, ECA246G0015, ECA246G0178, ECA246G0589, ECA246G1643, ECA246G2268, ECA246G2326, ECA246G2721, ECA246G3523, ECA246G3892,
ECA246G3963, ECA246G4492, ECA246G5116, ECA246G5184, ECA246G5199, ECA247G1456, ECA247G1460, ECA247G2118, ECA247G3013, ECA247G3409, ECA247G3703, ECA247G3867, ECA248G0258, ECA248G0314, ECA248G0494, ECA248G1219, ECA248G1685, ECA248G1740, ECA248G1842, ECA248G2155, ECA248G2369, ECA248G2394, ECA248G2400, ECA248G2412, ECA248G2706,
ECA248G2933

Protein modification > phosphorylation > AGC protein kinase superfamily (36):
- ECA234G4682
- ECA233G1732
- ECA248G0569
- ECA246G5312
- ECA238G1620
- ECA232G5037
- ECA236G1008
- ECA240G4495
- ECA234G3711
- ECA247G0147
- ECA232G3334
- ECA232G1630
- ECA233G0611
- ECA232G1058
- ECA238G0452
- ECA236G2244
- ECA233G2543
- ECA236G3658
- ECA248G2220
- ECA238G4207
- ECA238G0988
- ECA238G1324
- ECA236G2550
- ECA240G3310
- ECA246G2303
- ECA236G4022
- ECA247G1761
- ECA246G1366
- ECA233G6061
- ECA246G1008
- ECA248G3060
- ECA232G2014
- ECA233G1081
- ECA238G2719
- ECA234G3779
- ECA233G0287

Protein modification > phosphorylation > protein kinase (Aurora) (4):
- ECA233G1087
- ECA246G2422
- ECA248G0680
- ECA248G1148

Protein modification > phosphorylation > protein kinase (BUB) (1):
ECA234G4181

Protein modification > phosphorylation > protein kinase (BUD32) (1):
ECA248G2232
